Organism: Streptomyces venezuelae ATCC 10712. Proteins placed by automatic annotation (unreviewed entries).

Sub-pathway: malonyl-CoA from acetyl-CoA
Step 1 of 1: acetyl-CoA carboxytransferase (EC 2.1.3.15). Genes: SVEN_6950 (F2RK80)
  N(6)-carboxybiotinyl-L-lysyl-[protein] + acetyl-CoA = N(6)-biotinyl-L-lysyl-[protein] + malonyl-CoA [RHEA:54728]

Pathway: malonyl-CoA biosynthesis (lipid metabolism) in Streptomyces venezuelae ATCC 10712.
